EMBL GEMs Mycobacterium obuense DSM 44075: Polyprenyl Metabolism
Organism: Mycobacterium obuense DSM 44075
4 reactions and 2 genes.
The model file names no subsystems; reactions are grouped by the subsystem or pathway that their identifiers have in BiGG, VMH, KEGG or MetaCyc, so a group may be only a fragment of its pathway.

1. DCPDPS
   Farnesyl diphosphate + 7 Isopentenyl diphosphate → 7 Diphosphate + (E,E,E,E,E,E,E,Z,Z) Decaprenyl diphosphate  (cytosol)

2. UDPDPS2
   Isopentenyl diphosphate + (E,E,E,E,E,E,E,Z,Z) Decaprenyl diphosphate → Diphosphate + Undecaprenyl diphosphate  (cytosol)
   Genes: WP_048422831.1

3. Decaprenyl synthase, EC 2.5.1.91
   Farnesyl diphosphate + 7 Isopentenyl diphosphate → 7 Diphosphate + All trans Decaprenyl diphosphate  (cytosol)

4. Undecaprenyl-diphosphate synthase
   Isopentenyl diphosphate + All trans Decaprenyl diphosphate → Diphosphate + Undecaprenyl diphosphate  (cytosol)
   Genes: WP_048422267.1 or WP_048422831.1

Genes: WP_048422267.1, WP_048422831.1